Organism: Pan paniscus
Source: Rat Genome Database Pathway Ontology annotations
Evidence codes: ISO sequence orthology

Genes annotated directly: ISO from SMPDB (23):
ACER1, ACER3, ARSA, B4GALT6, CERK, DEGS2, ENPP7, GAL3ST1, GALC, GBA1, GLA, GLB1, KDSR, LOC100986708, NEU3, PLPP1, SGMS1, SGPL1, SGPP2, SPHK2, SPTLC2, UGCG, UGT8

Pathway: metachromatic leukodystrophy pathway
An autosomal recessive condition resulting from alterations in cerebroside metabolism due to defects in the cerebroside sulfatase enzyme.
Identifier: PW:0002532
Synonyms: arylsulfatase A deficiency pathway; deficiency of cerebroside-sulfatase pathway; metachromatic leukodystrophy disease pathway; Scholz cerebral sclerosis pathway; sulfatide lipoidosis pathway
Parent terms: is a sphingolipidosis pathway; is a hereditary central nervous system demyelinating disease pathway
